Organism: Ligilactobacillus apodemi DSM 16634 = JCM 16172. Proteins placed by automatic annotation (unreviewed entries).

Member: coproporphyrin ferrochelatase (EC 4.99.1.9). Genes: cpfC (FC32_GL001618, A0A0R1U205)
  Fe-coproporphyrin III + 2 H(+) = coproporphyrin III + Fe(2+) [RHEA:49572]

Pathway: protoheme biosynthesis (porphyrin-containing compound metabolism) in Ligilactobacillus apodemi DSM 16634 = JCM 16172.
